Transport, Outer Membrane Porin in Alcaligenes sp. CHO6
Subsystem of Alcaligenes sp. CHO6 (Dengtongchu/Genome-metabolic-model), a genome-scale metabolic model of Alcaligenes sp. CHO6. It holds 129 reactions and 5 genes.
The model file names no subsystems; reactions are grouped by the subsystem or pathway that their identifiers have in BiGG, VMH, KEGG or MetaCyc, so a group may be only a fragment of its pathway.

1. 4-hydroxy-benzyl alcohol transport via diffusion (extracellular to periplasm) (4HBAtex)
   4-Hydroxy-benzyl alcohol [extracellular space] <=> 4-Hydroxy-benzyl alcohol [periplasm]
   Genes: WP_003801921.1 or WP_336579595.1
   MetaNetX MNXR95007

2. Acetate transport via diffusion (extracellular to periplasm) (ACtex)
   Acetate [extracellular space] <=> Acetate [periplasm]
   Genes: WP_003801921.1 or WP_336579595.1
   Rhea 27814, 27815; MetaNetX MNXR95431

3. Butanesulfonate transport via diffusion (extracellular to periplasm) (BUTSO3tex)
   Butanesulfonate [extracellular space] <=> Butanesulfonate [periplasm]
   Genes: WP_003801921.1 or WP_336579595.1
   MetaNetX MNXR96351

4. Butyrate transport via diffusion (extracellular to periplasm) (BUTtex)
   Butyrate (n-C4:0) [extracellular space] <=> Butyrate (n-C4:0) [periplasm]
   Genes: WP_003801921.1 or WP_336579595.1
   MetaNetX MNXR96352

5. Calcium (Ca+2) transport via diffusion (extracellular to periplasm) (CA2tex), EC 3.6.3.8
   Calcium [extracellular space] <=> Calcium [periplasm]
   Genes: WP_003801921.1 or WP_336579595.1
   Rhea 29671, 29672; MetaNetX MNXR96436

6. Cadmium (Cd+2) transport via diffusion (extracellular to periplasm) (CD2tex)
   Cadmium [extracellular space] <=> Cadmium [periplasm]
   Genes: WP_003801921.1 or WP_336579595.1
   Rhea 28707, 28708; MetaNetX MNXR96499

7. Chloride (Cl-1) transport via diffusion (extracellular to periplasm) (CLtex)
   Chloride [extracellular space] <=> Chloride [periplasm]
   Genes: WP_003801921.1 or WP_336579595.1
   Rhea 29823, 29824; MetaNetX MNXR96797

8. CO2 transport via diffusion (extracellular to periplasm) (CO2tex)
   CO2 [extracellular space] <=> CO2 [periplasm]
   Genes: WP_003801921.1 or WP_336579595.1 (can also be spontaneous)
   MetaNetX MNXR96810

9. Cobalt (Co+2) transport via diffusion (extracellular to periplasm) (COBALT2tex)
   Co2+ [extracellular space] <=> Co2+ [periplasm]
   Genes: WP_003801921.1 or WP_336579595.1
   Rhea 28578, 28579; MetaNetX MNXR96821

10. Copper (Cu+2) transport via diffusion (extracellular to periplasm) (CU2tex)
   Copper [extracellular space] <=> Copper [periplasm]
   Genes: WP_003801921.1 or WP_336579595.1
   Rhea 28703, 28704; MetaNetX MNXR96951

11. Copper (Cu+1) transport via diffusion (extracellular to periplasm) (CUtex)
   Cu+ [extracellular space] <=> Cu+ [periplasm]
   Genes: WP_003801921.1 or WP_336579595.1
   MetaNetX MNXR96954

12. Decanoate transport via diffusion (extracellular to periplasm) (DCAtex)
   Decanoate (n-C10:0) [extracellular space] <=> Decanoate (n-C10:0) [periplasm]
   Genes: WP_003802999.1
   MetaNetX MNXR97181

13. Ethanesulfonate transport via diffusion (extracellular to periplasm) (ETHSO3tex)
   Ethanesulfonate [extracellular space] <=> Ethanesulfonate [periplasm]
   Genes: WP_003801921.1 or WP_336579595.1
   MetaNetX MNXR97978

14. Ethanol transport via diffusion (extracellular to periplasm) (ETOHtex)
   Ethanol [extracellular space] <=> Ethanol [periplasm]
   Genes: WP_003801921.1 or WP_336579595.1
   Rhea 35267, 35268; MetaNetX MNXR97980

15. Iron (II) transport via diffusion (extracellular to periplasm) (FE2tex)
   Fe2+ [extracellular space] <=> Fe2+ [periplasm]
   Genes: WP_003801921.1 or WP_003803805.1 or WP_336579595.1
   Rhea 28486, 28487; MetaNetX MNXR99505

16. Iron (III) transport via diffusion (extracellular to periplasm) (FE3tex)
   Iron (Fe3+) [extracellular space] <=> Iron (Fe3+) [periplasm]
   Genes: WP_003801921.1 or WP_336579595.1
   Rhea 34971, 34972; MetaNetX MNXR99522

17. Formate transport via diffusion (extracellular to periplasm) (FORtex)
   Formate [extracellular space] <=> Formate [periplasm]
   Genes: WP_003801921.1 or WP_336579595.1
   Rhea 29679, 29680; MetaNetX MNXR99620

18. D-galacturonate transport via diffusion (extracellular to periplasm) (GALURtex)
   D-Galacturonate [extracellular space] <=> D-Galacturonate [periplasm]
   Genes: WP_003801921.1 or WP_336579595.1
   MetaNetX MNXR100021

19. D-glucuronat transport via diffusion (extracellular to periplasm) (GLCURtex)
   D-Glucuronate [extracellular space] <=> D-Glucuronate [periplasm]
   Genes: WP_003801921.1 or WP_336579595.1
   MetaNetX MNXR100235

20. Glycerol transport via diffusion (extracellular to periplasm) (GLYCtex)
   Glycerol [extracellular space] <=> Glycerol [periplasm]
   Genes: WP_003801921.1 or WP_336579595.1
   Rhea 29675, 29676; MetaNetX MNXR100343

21. H2O transport via diffusion (extracellular to periplasm) (H2Otex)
   H2O [extracellular space] <=> H2O [periplasm]
   Genes: WP_003799131.1 or WP_003801921.1 or WP_336579595.1 (can also be spontaneous)
   Rhea 29667, 29668; MetaNetX MNXR98641

22. Hydrogen transport via diffusion (extracellular to periplasm) (H2tex)
   Hydrogen [extracellular space] <=> Hydrogen [periplasm]
   Genes: WP_003801921.1 or WP_336579595.1
   MetaNetX MNXR100495

23. Hexanoate transport via diffusion (extracellular to periplasm) (HXAtex)
   Hexanoate (n-C6:0) [extracellular space] <=> Hexanoate (n-C6:0) [periplasm]
   Genes: WP_003802999.1
   MetaNetX MNXR100750

24. Hypoxanthine transport via diffusion (extracellular to periplasm) (HYXNtex)
   Hypoxanthine [extracellular space] <=> Hypoxanthine [periplasm]
   Genes: WP_003801921.1 or WP_336579595.1
   MetaNetX MNXR100749

25. Proton transport via diffusion (extracellular to periplasm) (Htex)
   H+ [extracellular space] <=> H+ [periplasm]
   Genes: WP_003801921.1 or WP_336579595.1
   Rhea 34979, 34980; MetaNetX MNXR100765

26. L-isoleucine transport via diffusion (extracellular to periplasm) (ILEtex)
   L-Isoleucine [extracellular space] <=> L-Isoleucine [periplasm]
   Genes: WP_003801921.1 or WP_336579595.1
   MetaNetX MNXR100824

27. Isethionate transport via diffusion (extracellular to periplasm) (ISETACtex)
   Isethionic acid [extracellular space] <=> Isethionic acid [periplasm]
   Genes: WP_003801921.1 or WP_336579595.1
   MetaNetX MNXR100881

28. Potassium transport via diffusion (extracellular to periplasm) (Ktex)
   Potassium [extracellular space] <=> Potassium [periplasm]
   Genes: WP_003801921.1 or WP_336579595.1
   Rhea 29463, 29464; MetaNetX MNXR100950

29. L-leucine transport via diffusion (extracellular to periplasm) (LEUtex)
   L-Leucine [extracellular space] <=> L-Leucine [periplasm]
   Genes: WP_003801921.1 or WP_336579595.1
   MetaNetX MNXR101057

30. L-lysine transport via diffusion (extracellular to periplasm) (LYStex)
   L-Lysine [extracellular space] <=> L-Lysine [periplasm]
   Genes: WP_003801921.1 or WP_336579595.1
   MetaNetX MNXR101269

31. Methanol transport via diffusion (extracellular to periplasm) (MEOHtex)
   Methanol [extracellular space] <=> Methanol [periplasm]
   Genes: WP_003801921.1 or WP_336579595.1 (can also be spontaneous)
   Rhea 34871, 34872; MetaNetX MNXR101464

32. Magnesium (Mg+2) transport via diffusion (extracellular to periplasm) (MG2tex)
   Magnesium [extracellular space] <=> Magnesium [periplasm]
   Genes: WP_003801921.1 or WP_336579595.1
   Rhea 29827, 29828; MetaNetX MNXR101507

33. Manganese (Mn+2) transport via diffusion (extracellular to periplasm) (MNtex)
   Manganese [extracellular space] <=> Manganese [periplasm]
   Genes: WP_003801921.1 or WP_336579595.1
   Rhea 28699, 28700; MetaNetX MNXR101670

34. Molybdate transport via diffusion (extracellular to periplasm) (MOBDtex)
   Molybdate [extracellular space] <=> Molybdate [periplasm]
   Genes: WP_003801921.1 or WP_336579595.1
   Rhea 34907, 34908; MetaNetX MNXR101690

35. Methanesulfonate transport via diffusion (extracellular to periplasm) (MSO3tex)
   Methanesulfonate [extracellular space] <=> Methanesulfonate [periplasm]
   Genes: WP_003801921.1 or WP_336579595.1
   MetaNetX MNXR101742

36. Sodium transport via diffusion (extracellular to periplasm) (NAtex)
   Sodium [extracellular space] <=> Sodium [periplasm]
   Genes: WP_003801921.1 or WP_336579595.1
   Rhea 34963, 34964; MetaNetX MNXR101804

37. Ammonia transport via diffusion (extracellular to periplasm) (NH4tex)
   Ammonium [extracellular space] <=> Ammonium [periplasm]
   Genes: WP_003801921.1 or WP_336579595.1 (can also be spontaneous)
   Rhea 28747, 28748; MetaNetX MNXR101950

38. Nickel transport via diffusion (extracellular to periplasm) (NI2tex)
   Nickel [extracellular space] <=> Nickel [periplasm]
   Genes: WP_003801921.1 or WP_336579595.1
   Rhea 29831, 29832; MetaNetX MNXR101958

39. Nitrite transport via diffusion (extracellular to periplasm) (NO2tex)
   Nitrite [extracellular space] <=> Nitrite [periplasm]
   Genes: WP_003801921.1 or WP_336579595.1
   Rhea 28983, 28984; MetaNetX MNXR101912

40. Nitrate transport via diffusion (extracellular to periplasm) (NO3tex)
   Nitrate [extracellular space] <=> Nitrate [periplasm]
   Genes: WP_003801921.1 or WP_336579595.1
   Rhea 34923, 34924; MetaNetX MNXR101992

41. Oxygen transport via diffusion (extracellular to periplasm) (O2tex)
   O2 [extracellular space] <=> O2 [periplasm]
   Genes: none (spontaneous)
   MetaNetX MNXR102090

42. Octanoate transport via diffusion (extracellular to periplasm) (OCTAtex)
   Octanoate (n-C8:0) [extracellular space] <=> Octanoate (n-C8:0) [periplasm]
   Genes: WP_003802999.1
   Rhea 29759, 29760; MetaNetX MNXR99126

43. Phosphate transport via diffusion (extracellular to periplasm) (PItex)
   Phosphate [extracellular space] <=> Phosphate [periplasm]
   Genes: WP_003801921.1 or WP_336579595.1
   Rhea 32823, 32824; MetaNetX MNXR102871

44. Propionate transport via diffusion (PPAtex)
   Propionate (n-C3:0) [extracellular space] <=> Propionate (n-C3:0) [periplasm]
   Genes: WP_003801921.1 or WP_336579595.1
   MetaNetX MNXR103094

45. Pyruvate transport via diffusion (extracellular to periplasm) (PYRtex)
   Pyruvate [extracellular space] <=> Pyruvate [periplasm]
   Genes: WP_003801921.1 or WP_336579595.1
   MetaNetX MNXR103384

46. Sulfite transport via diffusion (extracellular to periplasm) (SO3tex)
   Sulfite [extracellular space] <=> Sulfite [periplasm]
   Genes: WP_003801921.1 or WP_336579595.1
   MetaNetX MNXR104460

47. Sulfate transport via diffusion (extracellular to periplasm) (SO4tex)
   Sulfate [extracellular space] <=> Sulfate [periplasm]
   Genes: WP_003801921.1 or WP_336579595.1
   Rhea 34983, 34984; MetaNetX MNXR104469

48. Sulfoaceate transport via diffusion (extracellular to periplasm) (SULFACtex)
   Sulfoacetate [extracellular space] <=> Sulfoacetate [periplasm]
   Genes: WP_003801921.1 or WP_336579595.1
   MetaNetX MNXR104646

49. Taurine transport via diffusion (extracellular to periplasm) (TAURtex)
   Taurine [extracellular space] <=> Taurine [periplasm]
   Genes: WP_003801921.1 or WP_336579595.1
   MetaNetX MNXR104733

50. Thiosulfate transport via diffusion (extracellular to periplasm) (TSULtex)
   Thiosulfate [extracellular space] <=> Thiosulfate [periplasm]
   Genes: WP_003801921.1 or WP_336579595.1
   Rhea 32807, 32808; MetaNetX MNXR104966

51. L-valine transport via diffusion (extracellular to periplasm) (VALtex)
   L-Valine [extracellular space] <=> L-Valine [periplasm]
   Genes: WP_003801921.1 or WP_336579595.1
   Rhea 29703, 29704; MetaNetX MNXR105190

52. Zinc (Zn+2) transport via diffusion (extracellular to periplasm) (Zn2tex)
   Zinc [extracellular space] <=> Zinc [periplasm]
   Genes: WP_003801921.1 or WP_336579595.1
   Rhea 29351, 29352; MetaNetX MNXR105280

Boundary reactions, extracellular space, both ways: Meso-2,6-Diaminoheptanedioate; 3 AMP; 3 CMP; 4 Hydroxyphenylacetic acid C8H8O3; Acetoacetate; N-Acetyl-D-glucosamine; N-Acetyl-D-mannosamine; Cis-Aconitate; O-Acetyl-L-serine; Adenine; 2-Aminoethylphosphonate; 2-Oxoglutarate; D-Alanyl-D-alanine; L-Ascorbate; L-Asparagine; Arsenite; Beta-Alanine; N,N'-diacetylchitobiose; Chloramphenicol; L-Carnitine; Hydrogen cyanide; Cytidine; Doxorubicin; D-Serine; D-Lactate; D-Fructose; Fusidic acid; Sn-Glycero-3-phosphocholine; Sn-Glycero-3-phosphoethanolamine; Glycerophosphoglycerol; Sn-Glycero-3-phospho-1-inositol; Glycerophosphoserine; Galactitol; D-Glucosamine; D-Gluconate; D-Glucose; L-Glutamine; Glycerol 2-phosphate; Glycolate; 3-hydroxycinnamic acid; L-Histidine; L-Homoserine; 3-(3-hydroxy-phenyl)propionate; Isocitrate; Indole; L-alanine-L-glutamate; L-Lactate; 2(alpha-D-Mannosyl)-D-glycerate; D-Mannose; D-Methionine; D-Mannitol; Nicotinate; Superoxide anion; Ornithine; Phenylacetaldehyde; Phenethylamine; (R)-Pantothenate; Phenylpropanoate; L-Prolinylglycine; L-Proline; D-Ribose; Salmochelin-SX; D-Sorbitol; Selenate; Shikimate; Selenite; Sucrose; Thiocyanate; Tetrathionate; Thiamin; Trehalose; Tetracycline; Urate; Uracil; Xanthine; L-Xylulose; D-Xylose.